Basal transcription factors - Strix uralensis (Ural owl)
KEGG pathway sura03022
Organism: Strix uralensis (Ural owl) (Eukaryotes > Animals > Birds > Strigiformes)
The steps and any description are KEGG's general ones. This genome's genes are matched to them by orthology.
Only part of this genome's gene assignments is listed here.
Class: Genetic Information Processing > Transcription

Genes:
- CDK7 (141937801): cyclin-dependent kinase 7 [K02202; EC 2.7.11.22, 2.7.11.23]
- TBPL1 (141940873): transcription initiation factor TFIID TATA-box-binding protein [K03120]
- TBP (141941039): transcription initiation factor TFIID TATA-box-binding protein [K03120]
- TBPL2 (141942303): transcription initiation factor TFIID TATA-box-binding protein [K03120]
- GTF2I (141952735): transcription initiation factor TFII-I [K03121]
- GTF2A2 (141948214): transcription initiation factor TFIIA small subunit [K03123]
- GTF2B (141946522): transcription initiation factor TFIIB [K03124]
- TAF1 (141949192): transcription initiation factor TFIID subunit 1 [K03125; EC 2.3.1.48, 2.7.11.1]
- TAF12 (141954575): transcription initiation factor TFIID subunit 12 [K03126]
- TAF13 (141935986): transcription initiation factor TFIID subunit 13 [K03127]
- TAF2 (141951167): transcription initiation factor TFIID subunit 2 [K03128]
- 141949031: transcription initiation factor TFIID subunit 4 [K03129]
- TAF4 (141951619): transcription initiation factor TFIID subunit 4 [K03129]
- TAF4B (141954177): transcription initiation factor TFIID subunit 4 [K03129]
- TAF5L (141941053): transcription initiation factor TFIID subunit 5 [K03130]
- TAF5 (141946059): transcription initiation factor TFIID subunit 5 [K03130]
- TAF11 (141954477): transcription initiation factor TFIID subunit 11 [K03135]
- GTF2E1 (141936455): transcription initiation factor TFIIE subunit alpha [K03136]
- 141942630: transcription initiation factor TFIIE subunit alpha [K03136]
- GTF2E2 (141942926): transcription initiation factor TFIIE subunit beta [K03137]
- GTF2F2 (141939591): transcription initiation factor TFIIF subunit beta [K03139; EC 5.6.2.-]
- GTF2H1 (141950473): transcription initiation factor TFIIH subunit 1 [K03141]
- GTF2H2 (141937538): transcription initiation factor TFIIH subunit 2 [K03142]
- CCNH (141938077): cyclin H [K06634]
- MNAT1 (141943518): CDK-activating kinase assembly factor MAT1 [K10842]
- ERCC3 (141945402): DNA excision repair protein ERCC-3 [K10843; EC 5.6.2.4]
- ERCC2 (141935945): DNA excision repair protein ERCC-2 [K10844; EC 5.6.2.3]
- GTF2H5 (141940929): TFIIH basal transcription factor complex TTD-A subunit [K10845]
- TAF8 (141954247): transcription initiation factor TFIID subunit 8 [K14649]
- TAF3 (141943950): transcription initiation factor TFIID subunit 3 [K14650]
- TAF15 (141952610): transcription initiation factor TFIID subunit 15 [K14651]
